One subsystem of 106648.100 (emmamglass/ProbioticsAndWomensHealth), a genome-scale metabolic model of Acinetobacter bereziniae: 12 reactions and 10 genes.
The model file names no subsystems; reactions are grouped by the subsystem or pathway that their identifiers have in BiGG, VMH, KEGG or MetaCyc, so a group may be only a fragment of its pathway.
Gene identifiers with a prefix, such as aber:BSR55_11560, appear to be sequence matches in KEGG and can belong to other species.

1. rxn03603, EC 1.14.12.-
   Toluate + NADPH + O2 + H+ => 4-Methylcyclohexa-3,5-diene-1,2-cis-diol-1-carboxylic acid + NADP  (cytosol)
   Genes: aber:BSR55_11560 or aber:BSR55_11555 or psin:CAK95_27525 or aber:BSR55_11565

2. Cis-1,2-Dihydroxy-4-Methylcyclohexa-3,5-Diene-1-Carboxylate:Nad+ Oxidoreductase (Decarboxylating), EC 1.3.1.67
   NAD + 4-Methylcyclohexa-3,5-diene-1,2-cis-diol-1-carboxylic acid => 4-Methylcatechol + NADH + CO2  (cytosol)
   Genes: aber:BSR55_11570

3. 4-Methylcatechol:oxygen 2,3-oxidoreductase(decyclizing), EC 1.13.11.2
   O2 + 4-Methylcatechol => 2-Hydroxy-5-methyl-cis,cis-muconic semialdehyde + H+  (cytosol)
   Genes: oli:FKG96_18500 or fam:OYT1_ch0909

4. Cis-1,2-Dihydroxy-4-Methylcyclohexa-3,5-Diene-1-Carboxylate:Nadp+ Oxidoreductase (Decarboxylating), EC 1.3.1.67
   NADP + 4-Methylcyclohexa-3,5-diene-1,2-cis-diol-1-carboxylic acid => NADPH + CO2 + 4-Methylcatechol  (cytosol)
   Genes: aber:BSR55_11570

5. rxn03728, EC 1.14.12.-
   o-Toluate + NADH + O2 + H+ => 1,2-Dihydroxy-6-methylcyclohexa-3,5-dienecarboxylate + NAD  (cytosol)
   Genes: aber:BSR55_11560 or aber:BSR55_11555 or psin:CAK95_27525 or aber:BSR55_11565

6. 1,2-Dihydroxy-6-Methylcyclohexa-3,5-Dienecarboxylate:Nad+ Oxidoreductase (Decarboxylating), EC 1.3.1.68
   1,2-Dihydroxy-6-methylcyclohexa-3,5-dienecarboxylate + NAD => NADH + CO2 + 3-Methylcatechol  (cytosol)
   Genes: aber:BSR55_11570

7. 3-Methylcatechol:oxygen 2,3-oxidoreductase(decyclizing), EC 1.13.11.2
   O2 + 3-Methylcatechol => 2-Hydroxy-6-oxo-hept-2,4-dienoate + H+  (cytosol)
   Genes: oli:FKG96_18500 or fam:OYT1_ch0909

8. benzoate 1,2-dioxygenase, EC 1.14.12.-
   NADH + O2 + H+ + Toluate => 4-Methylcyclohexa-3,5-diene-1,2-cis-diol-1-carboxylic acid + NAD  (cytosol)
   Genes: aber:BSR55_11560 or aber:BSR55_11555 or psin:CAK95_27525 or aber:BSR55_11565

9. benzoate 1,2-dioxygenase, EC 1.14.12.-
   m-toluate + NADH + O2 + H+ => 1,2-Dihydroxy-3-methylcyclohexa-3,5-dienecarboxylate + NAD  (cytosol)
   Genes: aber:BSR55_11560 or aber:BSR55_11555 or psin:CAK95_27525 or aber:BSR55_11565

10. 1,6-Dihydroxy-5-Methylcyclohexa-2,4-Dienecarboxylate:Nad+ Oxidoreductase (Decarboxylating), EC 1.3.1.-
   1,2-Dihydroxy-3-methylcyclohexa-3,5-dienecarboxylate + NAD => NADH + CO2 + 3-Methylcatechol  (cytosol)
   Genes: aber:BSR55_11570

11. 2-Hydroxy-5-Methyl-Cis,Cis-Muconate 2-Oxo-5-Methyl-Cis-Muconate Isomerase, EC 5.3.2.-
   2-Hydroxy-5-methyl-cis,cis-muconate <=> 2-Oxo-5-methyl-cis-muconate  (cytosol)
   Genes: aber:BSR55_03740 or bcn:Bcen_4509

12. rxn03562, EC 1.13.11.-
   2,3-Dihydroxy-p-cumate + O2 => 2-Hydroxy-3-carboxy-6-oxo-7-methylocta-2,4-dienoate + H+  (cytosol)
   Genes: nre:BES08_18560

Subsystem: Xylene degradation